A KEGG organism pathway
Organism: Thermothelomyces thermophilus (Eukaryotes > Fungi > Ascomycetes > Sordariomycetes)
Projected from a reference pathway through KEGG orthologs, so not all of it need apply to this organism.

Genes
  MYCTH_2294640: hypothetical protein [K03122]
  MYCTH_2086212: hypothetical protein [K03123]
  MYCTH_2132560: hypothetical protein [K03124]
  MYCTH_2306864: hypothetical protein [K03120]
  MYCTH_2310794: hypothetical protein [K03120]
  MYCTH_2295248: TAF1-like protein [K23358; EC 2.3.1.48]
  MYCTH_2295880: hypothetical protein [K03128]
  MYCTH_2296262: hypothetical protein [K03132]
  MYCTH_2296260: hypothetical protein [K14650]
  MYCTH_2311297: TAF10-like protein [K03134]
  MYCTH_2301970: TAF5-like protein [K03130]
  MYCTH_2308761: hypothetical protein [K03126]
  MYCTH_2301537: TAF6-like protein [K03131]
  MYCTH_2296155: hypothetical protein [K03133]
  MYCTH_2304681: transcription initiation factor IIF-like protein [K03140]
  MYCTH_2300006: hypothetical protein [K03135]
  MYCTH_2311509: hypothetical protein [K03127]
  MYCTH_2300740: hypothetical protein [K03136]
  MYCTH_2306496: hypothetical protein [K03137]
  MYCTH_2299136: hypothetical protein [K03138]
  MYCTH_2297030: hypothetical protein [K03139; EC 5.6.2.-]
  MYCTH_2312385: hypothetical protein [K03141]
  MYCTH_2311995: hypothetical protein [K03142]
  MYCTH_2312237: hypothetical protein [K03143]
  MYCTH_2307126: hypothetical protein [K03144]
  MYCTH_2303821: hypothetical protein [K10843; EC 5.6.2.4]
  MYCTH_104059: hypothetical protein [K10844; EC 5.6.2.3]
  MYCTH_2116689: hypothetical protein [K10845]
  MYCTH_2302277: hypothetical protein [K02202; EC 2.7.11.22, 2.7.11.23]
  MYCTH_2106821: hypothetical protein [K10842]
  MYCTH_2301751: hypothetical protein [K06634]

This pathway is Basal transcription factors - Thermothelomyces thermophilus.
KEGG pathway mtm03022
Class: Genetic Information Processing > Transcription
